Vitamin B6 metabolism - Phalacrocorax carbo (great cormorant)
KEGG pathway pcao00750
Organism: Phalacrocorax carbo (great cormorant) (Eukaryotes > Animals > Birds > other Neoaves)
Genes are placed on KEGG's reference pathway by orthology. The organism may not use every step.
Class: Metabolism > Metabolism of cofactors and vitamins

Reactions
* 2-Oxo-3-hydroxy-4-phosphobutanoate <=> O-Phospho-4-hydroxy-L-threonine. O-Phospho-4-hydroxy-L-threonine + 2-Oxoglutarate <=> 2-Oxo-3-hydroxy-4-phosphobutanoate + L-Glutamate (R05085, EC 2.6.1.52). Catalysed by phosphoserine aminotransferase: PSAT1 (104045803).
* Pyridoxal => Pyridoxal phosphate. ATP + Pyridoxal <=> ADP + Pyridoxal phosphate (R00174, EC 2.7.1.35). Catalysed by pyridoxine kinase: PDXK (104051663).
* Pyridoxal phosphate => Pyridoxal. Pyridoxal phosphate + H2O <=> Pyridoxal + Orthophosphate (R00173, EC 3.1.3.74). Catalysed by pyridoxal phosphate phosphatase PHOSPHO2: PHOSPHO2 (104039345).
* Pyridoxal => 4-Pyridoxate. Pyridoxal + Oxygen + H2O <=> 4-Pyridoxate + Hydrogen peroxide (R01709, EC 1.2.3.1). Catalysed by aldehyde oxidase: AOX1 (104053673).
* Pyridoxine => Pyridoxine phosphate. ATP + Pyridoxine <=> ADP + Pyridoxine phosphate (R01909, EC 2.7.1.35). Catalysed by pyridoxine kinase: PDXK.
* Pyridoxine phosphate => Pyridoxine. Pyridoxine + Orthophosphate <=> Pyridoxine phosphate + H2O (R01911, EC 3.1.3.74). Catalysed by pyridoxal phosphate phosphatase PHOSPHO2: PHOSPHO2.
* Pyridoxamine => Pyridoxamine phosphate. ATP + Pyridoxamine <=> ADP + Pyridoxamine phosphate (R02493, EC 2.7.1.35). Catalysed by pyridoxine kinase: PDXK.
* Pyridoxamine phosphate => Pyridoxamine. Pyridoxamine + Orthophosphate <=> Pyridoxamine phosphate + H2O (R02494, EC 3.1.3.74). Catalysed by pyridoxal phosphate phosphatase PHOSPHO2: PHOSPHO2.
